Starch and sucrose metabolism - Luteipulveratus mongoliensis
KEGG pathway lmoi00500
Organism: Luteipulveratus mongoliensis (Prokaryotes > Bacteria > Actinomycetota > Luteipulveratus)
Genes are placed on KEGG's reference pathway by orthology. The organism may not use every step.
Class: Metabolism > Carbohydrate metabolism

[Trehalose biosynthesis, D-glucose-1P => trehalose (module M00565, partly present)]
Step 1: D-Glucose 1-phosphate => ADP-glucose. ATP + D-Glucose 1-phosphate <=> Diphosphate + ADP-glucose (R00948, EC 2.7.7.27). Catalysed by glucose-1-phosphate adenylyltransferase: VV02_14785.
Step 2: ADP-glucose => Amylose. Reaction R02421. No gene is listed for this step.
Step 3: Amylose => Starch. Reaction R02110. No gene is listed for this step.
Step 4: Starch => Maltodextrin. Starch + n H2O <=> (n+1) Maltodextrin (R11261, EC 3.2.1.68). Catalysed by isoamylase: VV02_14880, VV02_19155.
Step 5: Maltodextrin <=> 1-alpha-D-[(1->4)-alpha-D-Glucosyl](n-1)-alpha-D-glucopyranoside (R01824, EC 5.4.99.15). Catalysed by (1->4)-alpha-D-glucan 1-alpha-D-glucosylmutase: VV02_07100.
Step 6: 1-alpha-D-[(1->4)-alpha-D-Glucosyl](n-1)-alpha-D-glucopyranoside => alpha,alpha-Trehalose. 1-alpha-D-[(1->4)-alpha-D-Glucosyl](n-1)-alpha-D-glucopyranoside + H2O <=> alpha,alpha-Trehalose + Maltodextrin (R11256, EC 3.2.1.141). Catalysed by maltooligosyltrehalose trehalohydrolase: VV02_07105.

[Glycogen degradation, glycogen => glucose-6P (module M00855, partly present)]
Step 1: Starch => D-Glucose 1-phosphate. Starch + Orthophosphate <=> Amylose + D-Glucose 1-phosphate (R02111, EC 2.4.1.1). Catalysed by glycogen phosphorylase: VV02_19250; 4-alpha-glucanotransferase: VV02_18610.
Step 2: D-Glucose 1-phosphate <=> D-Glucose 6-phosphate (R08639, EC 5.4.2.2). Catalysed by phosphoglucomutase: VV02_19270.

[Further reactions]
- D-Glucose 1-phosphate => UDP-glucose. UTP + D-Glucose 1-phosphate <=> Diphosphate + UDP-glucose (R00289, EC 2.7.7.9). Catalysed by UTP--glucose-1-phosphate uridylyltransferase: VV02_08415.
- D-Glucose 1-phosphate => CDP-glucose. CTP + D-Glucose 1-phosphate <=> Diphosphate + CDP-glucose (R00956, EC 2.7.7.33). Catalysed by glucose-1-phosphate cytidylyltransferase: VV02_08805.
- D-Glucose => D-Glucose 6-phosphate. ATP + D-Glucose <=> ADP + D-Glucose 6-phosphate (R00299, EC 2.7.1.2). Catalysed by glucokinase: VV02_02355, VV02_16890, VV02_16895.
- alpha,alpha-Trehalose => D-Glucose + beta-D-Glucose 1-phosphate. alpha,alpha-Trehalose + Orthophosphate <=> D-Glucose + beta-D-Glucose 1-phosphate (R02727, EC 2.4.1.64). Catalysed by alpha,alpha-trehalose phosphorylase: VV02_13005.
- D-Glucose 6-phosphate <=> D-Fructose 6-phosphate (R00771, EC 5.3.1.9). Catalysed by glucose-6-phosphate isomerase: VV02_14590; glucose/mannose-6-phosphate isomerase: VV02_10740.
- UDP-glucose + D-Glucose 6-phosphate => alpha,alpha'-Trehalose 6-phosphate. UDP-glucose + alpha-D-Glucose 6-phosphate <=> UDP + alpha,alpha'-Trehalose 6-phosphate (R02737, EC 2.4.1.15). Catalysed by trehalose 6-phosphate synthase: VV02_07440.
- alpha,alpha'-Trehalose 6-phosphate => alpha,alpha-Trehalose. alpha,alpha'-Trehalose 6-phosphate + H2O <=> alpha,alpha-Trehalose + Orthophosphate (R02778, EC 3.1.3.12). Catalysed by trehalose 6-phosphate phosphatase: VV02_07435.
- D-Glucose 1-phosphate + ADP-glucose => alpha-Maltose 1-phosphate. ADP-glucose + D-Glucose 1-phosphate <=> ADP + alpha-Maltose 1-phosphate (R11530, EC 2.4.1.342). Catalysed by alpha-maltose-1-phosphate synthase: VV02_14790.
- alpha-Maltose 1-phosphate => Amylose. alpha-Maltose 1-phosphate + Amylose(n) <=> Orthophosphate + Amylose(n+2) (R09994, EC 2.4.99.16). Catalysed by starch synthase (maltosyl-transferring): VV02_19255.
- Cellobiose => D-Glucose. Cellobiose + H2O <=> 2 D-Glucose (R00306, EC 3.2.1.21). Catalysed by beta-glucosidase: VV02_00310; beta-glucosidase: VV02_05725, VV02_05735, VV02_19170.
- 6-Phospho-beta-D-glucosyl-(1,4)-D-glucose => D-Glucose 6-phosphate + D-Glucose. 6-Phospho-beta-D-glucosyl-(1,4)-D-glucose + H2O <=> D-Glucose + D-Glucose 6-phosphate (R00839, EC 3.2.1.86). Catalysed by 6-phospho-beta-glucosidase: VV02_00605, VV02_06330.
- Cellulose => Cellodextrin. Cellulose + H2O <=> Cellulose + Cellodextrin (R11307, EC 3.2.1.4). Catalysed by endoglucanase: VV02_24330.
- Cellodextrin => Cellobiose + D-Glucose. Cellodextrin + (n-2) H2O <=> (n-2) D-Glucose + Cellobiose (R02887, EC 3.2.1.21). Catalysed by beta-glucosidase: VV02_00310; beta-glucosidase: VV02_05725, VV02_05735, VV02_19170.
- Cellodextrin <=> Cellobiose (R11308, EC 3.2.1.4). Catalysed by endoglucanase: VV02_24330.
- Starch <=> Dextrin + Maltose (R02112, EC 3.2.1.1). Catalysed by alpha-amylase: VV02_15935; maltose alpha-D-glucosyltransferase / alpha-amylase: VV02_19260.
- Maltose => D-Glucose. Maltose + H2O <=> 2 D-Glucose (R00028, EC 3.2.1.20). Catalysed by alpha-glucosidase: VV02_07405, VV02_08910, VV02_18625, VV02_21655.
- Maltose <=> alpha,alpha-Trehalose (R01557, EC 5.4.99.16). Catalysed by maltose alpha-D-glucosyltransferase / alpha-amylase: VV02_19260.
- Maltose => D-Glucose + Amylose. Amylose + n D-Glucose <=> n Maltose (R05196, EC 2.4.1.25). Catalysed by 4-alpha-glucanotransferase: VV02_18610.
- Maltodextrin => Maltose. Maltodextrin + H2O <=> Maltose (R11262, EC 3.2.1.1). Catalysed by alpha-amylase: VV02_15935; maltose alpha-D-glucosyltransferase / alpha-amylase: VV02_19260.
- Sucrose => D-Glucose + D-Fructose. Sucrose + H2O <=> D-Fructose + D-Glucose (R00801, EC 3.2.1.20). Catalysed by alpha-glucosidase: VV02_07405, VV02_08910, VV02_18625, VV02_21655.
- D-Fructose => D-Fructose 6-phosphate. ATP + D-Fructose <=> ADP + D-Fructose 6-phosphate (R00760, EC 2.7.1.4). Catalysed by fructokinase: VV02_20765.
- beta-D-Glucoside => D-Glucose. beta-D-Glucoside + H2O <=> D-Glucose + ROH (R03527, EC 3.2.1.21). Catalysed by beta-glucosidase: VV02_00310; beta-glucosidase: VV02_05725, VV02_05735, VV02_19170.
